1,4-dihydroxy-2-naphthoate biosynthesis in Actinoallomurus bryophytorum

Class: Quinol/quinone metabolism. Proteins placed by automatic annotation (unreviewed entries).

Sub-pathway: 1,4-dihydroxy-2-naphthoate from chorismate
Step 2 of 7: 2-succinyl-5-enolpyruvyl-6-hydroxy-3-cyclohexene-1-carboxylic-acid synthase (EC 2.2.1.9). Genes: menD (FB559_8597, A0A543BT14)
  isochorismate + 2-oxoglutarate + H(+) = 5-enolpyruvoyl-6-hydroxy-2-succinyl-cyclohex-3-ene-1-carboxylate + CO2 [RHEA:25593]
Step 4 of 7: o-succinylbenzoate synthase (EC 4.2.1.113). Genes: menC (FB559_8596, A0A543BT17)
  (1R,6R)-6-hydroxy-2-succinyl-cyclohexa-2,4-diene-1-carboxylate = 2-succinylbenzoate + H2O [RHEA:10196]
Step 6 of 7: 1,4-dihydroxy-2-naphthoyl-CoA synthase (EC 4.1.3.36). Genes: menB (FB559_8595, A0A543BT21)
  2-succinylbenzoyl-CoA + H(+) = 1,4-dihydroxy-2-naphthoyl-CoA + H2O [RHEA:26562]

Not placed at a step:
Other members. Genes: FB559_4162 (A0A543CN57), FB559_6307 (A0A543CU10), FB559_7138 (A0A543CWA6)
